Organism: Triticum aestivum
Source: MapMan bin assignment (PLAZA 5.0)

Genes assigned to this bin (63):
LOC123052871 LOC123187296 LOC123047081 TraesCS3B03G0200800 LOC123167297 LOC123181751 LOC123094132 LOC123094117 LOC123069119 LOC123085498 LOC123117009 LOC123125575 LOC123054902 LOC123077650 TraesCS1D03G0263500 LOC123052957 LOC123122391 LOC123119708 LOC123092221 LOC123085782 LOC123046738 LOC123188759 LOC123083346 LOC123068013 LOC123110070
LOC123190455 LOC123113944 LOC123092545 LOC123077135 LOC123077136 LOC123080827 LOC123068601 LOC123060948 LOC123129386 TraesCS4D03G0496700 LOC123097556 LOC123039254 LOC123093758 LOC123169156 LOC123084667 LOC123099282 TraesCS3B03G0494000 LOC123044999 LOC123060130 LOC123078030 LOC123162839 LOC123054590 TraesCS2B03G0218400 LOC123147844 LOC123098994
LOC123060561 LOC123105933 LOC123105100 LOC123075801 LOC123063537 LOC123089653 TraesCS5B03G0034100 LOC123095575 LOC123150886 LOC123120907 LOC123104613 LOC123072632 LOC123112885

MapMan bin: Protein modification > phosphorylation > TKL protein kinase superfamily > protein kinase (CrlRLK1)
Identifier: 18.4.1.16
Parent bin: Protein modification > phosphorylation > TKL protein kinase superfamily
